Organism: Microvirga thermotolerans. Proteins placed by automatic annotation (unreviewed entries).

Member: 3-deoxy-8-phosphooctulonate synthase (EC 2.5.1.55). Genes: kdsA (GDR74_09455, A0A5P9JYU7)
  D-arabinose 5-phosphate + phosphoenolpyruvate + H2O = 3-deoxy-alpha-D-manno-2-octulosonate-8-phosphate + phosphate [RHEA:14053]

Pathway: lipopolysaccharide biosynthesis (bacterial outer membrane biogenesis) in Microvirga thermotolerans.
